Adenosylcobalamin biosynthesis in Simiaoa sunii

Class: Cofactor biosynthesis. Proteins placed by automatic annotation (unreviewed entries).

Sub-pathway: cob(II)yrinate a,c-diamide from sirohydrochlorin (anaerobic route)
Step 6 of 10: cobalt-precorrin-5B (C(1))-methyltransferase (EC 2.1.1.195). Genes: cbiD (H9Q77_05450, A0A7G9FYB2)
  Co-precorrin-5B + S-adenosyl-L-methionine = Co-precorrin-6A + S-adenosyl-L-homocysteine [RHEA:26285]
Step 10 of 10: cobyrinate a,c-diamide synthase (glutamine-hydrolyzing) (EC 6.3.5.11). Genes: cbiA (H9Q77_05475, A0A7G9FYB7)
  cob(II)yrinate + 2 L-glutamine + 2 ATP + 2 H2O = cob(II)yrinate a,c diamide + 2 L-glutamate + 2 ADP + 2 phosphate + 2 H(+) [RHEA:26289]

Sub-pathway: adenosylcobalamin from cob(II)yrinate a,c-diamide
Step 5 of 7: adenosylcobinamide-phosphate guanylyltransferase (EC 2.7.7.62); adenosylcobinamide kinase (EC 2.7.1.156). Genes: H9Q77_05415 (A0A7G9FYA6)
  adenosylcob(III)inamide phosphate + GTP + H(+) = adenosylcob(III)inamide-GDP + diphosphate [RHEA:22712]
  adenosylcob(III)inamide + GTP = adenosylcob(III)inamide phosphate + GDP + H(+) [RHEA:15765]
  adenosylcob(III)inamide + ATP = adenosylcob(III)inamide phosphate + ADP + H(+) [RHEA:15769]
Step 5 of 7: adenosylcobinamide-phosphate guanylyltransferase (EC 2.7.7.62); adenosylcobinamide kinase (EC 2.7.1.156). Genes: H9Q77_05425 (A0A7G9FYA8)
  adenosylcob(III)inamide phosphate + GTP + H(+) = adenosylcob(III)inamide-GDP + diphosphate [RHEA:22712]
  adenosylcob(III)inamide + ATP = adenosylcob(III)inamide phosphate + ADP + H(+) [RHEA:15769]
  adenosylcob(III)inamide + GTP = adenosylcob(III)inamide phosphate + GDP + H(+) [RHEA:15765]
Step 7 of 7: adenosylcobinamide-GDP ribazoletransferase (EC 2.7.8.26). Genes: cobS (H9Q77_05420, A0A7G9FYA7)
  alpha-ribazole 5'-phosphate + adenosylcob(III)inamide-GDP = adenosylcob(III)alamin 5'-phosphate + GMP + H(+) [RHEA:23560]
  alpha-ribazole + adenosylcob(III)inamide-GDP = adenosylcob(III)alamin + GMP + H(+) [RHEA:16049]

Not placed at a step:
Other members. Genes: cobQ (H9Q77_05405, A0A7G9FYA4), cobD (H9Q77_05435, A0A7G9FYB0), H9Q77_05445 (A0A7G9FYB1), cobJ (H9Q77_05465, A0A7G9FYB5), cobK (H9Q77_05470, A0A7G9FYB6)
